Selenocysteinyl-tRNA(Sec) biosynthesis in Garciella nitratireducens DSM 15102

Class: Aminoacyl-tRNA biosynthesis. Proteins placed by automatic annotation (unreviewed entries).

Sub-pathway: L-seryl-tRNA(Sec) from L-serine and tRNA(Sec)
Step 1 of 1: serine--tRNA ligase (EC 6.1.1.11). Genes: serS (SAMN02745973_01732, A0A1T4NLG5)
  tRNA(Sec) + L-serine + ATP = L-seryl-tRNA(Sec) + AMP + diphosphate + H(+) [RHEA:42580]
  tRNA(Ser) + L-serine + ATP = L-seryl-tRNA(Ser) + AMP + diphosphate + H(+) [RHEA:12292]

Sub-pathway: selenocysteinyl-tRNA(Sec) from L-seryl-tRNA(Sec) (bacterial route)
Step 1 of 1: L-seryl-tRNA(Sec) selenium transferase (EC 2.9.1.1). Genes: selA (SAMN02745973_00704, A0A1T4KTG9)
  L-seryl-tRNA(Sec) + selenophosphate + H(+) = L-selenocysteinyl-tRNA(Sec) + phosphate [RHEA:22728]
